Organism: Azorhizobium caulinodans ORS 571. Proteins placed by automatic annotation (unreviewed entries).

Sub-pathway: L-valine from pyruvate
Step 1 of 4: acetolactate synthase (EC 2.2.1.6). Genes: AZC_2375 (A8I682), AZC_2376 (A8I684)
  2 pyruvate + H(+) = (2S)-2-acetolactate + CO2 [RHEA:25249]
Step 4 of 4: branched-chain-amino-acid transaminase (EC 2.6.1.42). Genes: ilvE (AZC_3972, A8IL04)
  L-valine + 2-oxoglutarate = 3-methyl-2-oxobutanoate + L-glutamate [RHEA:24813]
  L-leucine + 2-oxoglutarate = 4-methyl-2-oxopentanoate + L-glutamate [RHEA:18321]
  L-isoleucine + 2-oxoglutarate = (S)-3-methyl-2-oxopentanoate + L-glutamate [RHEA:24801]

Pathway: L-valine biosynthesis (amino-acid biosynthesis) in Azorhizobium caulinodans ORS 571.
